Enterobacter roggenkampii 2024CK-01276

Carbohydrate-active enzymes of this genome, by CAZy family (locus or protein name [GenBank protein]).
Taxonomy ID: 1812935
Lineage: cellular organisms; Bacteria; Pseudomonadati; Pseudomonadota; Gammaproteobacteria; Enterobacterales; Enterobacteriaceae; Enterobacter; Enterobacter cloacae complex
Glycoside Hydrolases (GH) in 66 proteins; GlycosylTransferases (GT) in 40 proteins; Carbohydrate Esterases (CE) in 6 proteins; Carbohydrate-Binding Modules (CBM) in 12 proteins

GH1
  ACEJ49_14845 [XLD25888.1]
  ACEJ49_06615 [XLD28464.1]
  ACEJ49_17495 [XLD26378.1]
  ACEJ49_16035 [XLD26106.1]
  ACEJ49_00200 [XLD27278.1]
  ACEJ49_18265 (BglA) [XLD26519.1]
GH2
  ACEJ49_04860 [XLD28140.1]
  ACEJ49_11380 [XLD25246.1]
GH3
  ACEJ49_09050 [XLD28926.1]
  ACEJ49_08210 (NagZ) [XLD29363.1]
  ACEJ49_14805 (BglX) [XLD25880.1]
GH4
  ACEJ49_00075 [XLD27255.1]
  ACEJ49_08860 [XLD28893.1]
  ACEJ49_16295 [XLD26158.1]
GH5
  ACEJ49_02585 [XLD27714.1]
GH8
  ACEJ49_21075 [XLD29476.1]
  ACEJ49_21035 (BcsZ) [XLD29474.1]
GH13
  ACEJ49_00745 [XLD27381.1]
  ACEJ49_13975 (AmyA) [XLD29411.1]
  ACEJ49_02385 (TreC) [XLD27680.1]
  ACEJ49_11290 (TreY) [XLD25229.1]
  ACEJ49_12385 [XLD25433.1]
  ACEJ49_10595 [XLD29220.1]
GH18
  ACEJ49_08700 [XLD28862.1]
GH18+CBM5+CBM5
  ACEJ49_07005 [XLD28542.1]
GH19
  ACEJ49_11180 [XLD25207.1]
  ACEJ49_08575 [XLD28838.1]
GH19+CBM73
  ACEJ49_07015 [XLD28544.1]
GH20
  ACEJ49_02405 [XLD27683.1]
GH23
  ACEJ49_07010 (IagB) [XLD28543.1]
  ACEJ49_13220 (EmtA) [XLD25590.1]
  ACEJ49_18530 (MltC) [XLD29444.1]
  ACEJ49_03095 (SltY) [XLD27808.1]
  ACEJ49_16430 (MltF) [XLD26185.1]
GH23+CBM50+CBM50
  ACEJ49_04105 (MltD) [XLD27994.1]
GH24
  ACEJ49_12135 [XLD25386.1]
  ACEJ49_20970 (fragment) [XLD27013.1]
  ACEJ49_16795 [XLD26251.1]
GH31
  ACEJ49_06650 [XLD28471.1]
  ACEJ49_00365 (YicI) [XLD27307.1]
  ACEJ49_21960 [XLD27182.1]
GH32
  ACEJ49_11440 [XLD25257.1]
  ACEJ49_14695 [XLD25860.1]
GH36
  ACEJ49_21780 [XLD27149.1]
GH37
  ACEJ49_13200 [XLD25586.1]
  ACEJ49_20955 [XLD27010.1]
GH38
  ACEJ49_06150 (MngB) [XLD28379.1]
  ACEJ49_02365 [XLD27676.1]
GH43
  ACEJ49_03630 [XLD27909.1]
GH43+CBM91
  ACEJ49_02480 [XLD27695.1]
GH65
  ACEJ49_12350 [XLD25426.1]
GH73
  ACEJ49_08080 (FlgJ) [XLD28746.1]
  ACEJ49_00750 [XLD27382.1]
GH77
  ACEJ49_20630 (MalQ) [XLD26951.1]
GH102
  ACEJ49_17895 (MltA) [XLD26456.1]
GH103
  ACEJ49_17415 (MltB) [XLD26362.1]
GH186
  ACEJ49_10660 [XLD29232.1]
  ACEJ49_07925 (MdoG) [XLD28715.1]
GHnc
  ACEJ49_22650 [XLD29515.1]
  ACEJ49_00105 [XLD27261.1]
GT2
  ACEJ49_19320 (WcaA) [XLD29453.1]
  ACEJ49_18630 (PgaC) [XLD26585.1]
  ACEJ49_00485 [XLD27330.1]
  ACEJ49_20775 [XLD26978.1]
  ACEJ49_00540 [XLD27341.1]
  ACEJ49_07930 (MdoH) [XLD28716.1]
  ACEJ49_20850 (ArnC) [XLD29469.1]
  ACEJ49_14530 (WcaE) [XLD25828.1]
  ACEJ49_00475 [XLD27328.1]
  ACEJ49_14550 (WcaA) [XLD25831.1]
GT4
  ACEJ49_14430 [XLD25808.1]
  ACEJ49_14505 (WcaI) [XLD25823.1]
  ACEJ49_00490 [XLD27331.1]
  ACEJ49_00495 [XLD27332.1]
  ACEJ49_14475 (WcaL) [XLD25817.1]
  ACEJ49_14425 [XLD25807.1]
GT5
  ACEJ49_20670 (GlgA) [XLD29467.1]
GT9
  ACEJ49_00510 (RfaF) [XLD27335.1]
  ACEJ49_00505 (RfaC) [XLD27334.1]
  ACEJ49_00500 (RfaQ) [XLD27333.1]
GT19
  ACEJ49_03955 (LpxB) [XLD27971.1]
GT20
  ACEJ49_13760 (OtsA) [XLD25692.1]
GT26
  ACEJ49_21365 (WecG) [XLD27075.1]
GT28
  ACEJ49_03530 (MurG) [XLD27889.1]
GT30
  ACEJ49_00480 (WaaA) [XLD27329.1]
GT35
  ACEJ49_20665 (GlgP) [XLD26958.1]
  ACEJ49_20635 (MalP) [XLD26952.1]
GT51
  ACEJ49_19670 (MtgA) [XLD26777.1]
  ACEJ49_03800 (MrcB) [XLD27940.1]
  ACEJ49_16280 (PbpC) [XLD26155.1]
  ACEJ49_20535 (MrcA) [XLD26932.1]
GT56
  ACEJ49_21375 [XLD27077.1]
GT83
  ACEJ49_20835 (ArnT) [XLD26990.1]
GT119
  ACEJ49_05805 (MrdB) [XLD28321.1]
  ACEJ49_03525 (FtsW) [XLD27888.1]
GT120
  ACEJ49_21370 (WzyE) [XLD27076.1]
GT121
  ACEJ49_00535 [XLD27340.1]
GTnc
  ACEJ49_00545 [XLD27342.1]
  ACEJ49_14540 (WcaC) [XLD25829.1]
  ACEJ49_08590 [XLD28841.1]
CE4
  ACEJ49_07620 (PuuE) [XLD28658.1]
CE4+GH153
  ACEJ49_18625 (PgaB) [XLD26584.1]
CE8
  ACEJ49_06325 [XLD28406.1]
CE9
  ACEJ49_05955 (NagA) [XLD28342.1]
CE11
  ACEJ49_03560 (LpxC) [XLD27895.1]
CEnc
  ACEJ49_08865 (ChbG) [XLD28894.1]
CBM34+GH13
  ACEJ49_04550 (MalZ) [XLD28080.1]
CBM48+GH13
  ACEJ49_11285 (GlgX) [XLD25228.1]
  ACEJ49_20680 (GlgX) [XLD26960.1]
  ACEJ49_11295 (TreZ) [XLD25230.1]
  ACEJ49_20685 (GlgB) [XLD26961.1]
CBM50
  ACEJ49_17650 (NlpD) [XLD26408.1]
  ACEJ49_13560 (MepM) [XLD25654.1]
  ACEJ49_18200 (ActS) [XLD26507.1]